Lipopolysaccharide biosynthesis - Azospirillum ramasamyi
KEGG pathway azm00540
Organism: Azospirillum ramasamyi (Prokaryotes > Bacteria > Alphaproteobacteria > Azospirillum)
Genes are placed on KEGG's reference pathway by orthology. The organism may not use every step.
Class: Metabolism > Glycan biosynthesis and metabolism

Lipopolysaccharide (LPS) is the major component of the outer membrane of Gram-negative bacteria consisting of three domains: a hydrophobic anchor called lipid A, a non-repeating core oligosaccharide (OS) and a repetitive glycan polymer called O-antigen or O-polysaccharide (O-PS). The enzymes for the biosynthesis of lipid A are well conserved among Gram-negative bacterial species. The core OS connecting lipid A with O-antigen is divided into inner and outer parts. Five core types, K-12 and R1-R4, are identified in Escherichia coli, with the common inner part composed of Kdo (ketodeoxyoctulosonic acid) and Hep (heptose) residues and the outer part made of various sugar residues. O-antigen is the most variable part used for serotyping of pathogenic Escherichia coli, where about 170 types are known. All three domains are involved in toxicity, pathogenicity, antimicrobial resistance and other activities.

KDO2-lipid A biosynthesis, Raetz pathway, LpxL-LpxM type (module M00060, partly present):
(1) UDP-N-acetyl-alpha-D-glucosamine => UDP-3-O-(3-hydroxytetradecanoyl)-N-acetylglucosamine. (3R)-3-Hydroxytetradecanoyl-[acyl-carrier protein] + UDP-N-acetyl-alpha-D-glucosamine <=> Acyl-carrier protein + UDP-3-O-(3-hydroxytetradecanoyl)-N-acetylglucosamine (R04567, EC 2.3.1.129). Catalysed by UDP-N-acetylglucosamine acyltransferase: DM194_03990.
(2) UDP-3-O-(3-hydroxytetradecanoyl)-N-acetylglucosamine => UDP-3-O-(3-hydroxytetradecanoyl)-D-glucosamine. UDP-3-O-(3-hydroxytetradecanoyl)-N-acetylglucosamine + H2O <=> UDP-3-O-(3-hydroxytetradecanoyl)-D-glucosamine + Acetate (R04587, EC 3.5.1.108). Catalysed by UDP-3-O-[3-hydroxymyristoyl] N-acetylglucosamine deacetylase: DM194_07745.
(3) UDP-3-O-(3-hydroxytetradecanoyl)-D-glucosamine => UDP-2,3-bis(3-hydroxytetradecanoyl)glucosamine. UDP-3-O-(3-hydroxytetradecanoyl)-D-glucosamine + (3R)-3-Hydroxytetradecanoyl-[acyl-carrier protein] <=> UDP-2,3-bis(3-hydroxytetradecanoyl)glucosamine + Acyl-carrier protein (R04550, EC 2.3.1.191). Catalysed by UDP-3-O-[3-hydroxymyristoyl] glucosamine N-acyltransferase: DM194_09385.
(4) UDP-2,3-bis(3-hydroxytetradecanoyl)glucosamine => Lipid X. UDP-2,3-bis(3-hydroxytetradecanoyl)glucosamine + H2O <=> UMP + Lipid X (R04549, EC 3.6.1.54). Catalysed by UDP-2,3-diacylglucosamine hydrolase: DM194_03995.
(5) UDP-2,3-bis(3-hydroxytetradecanoyl)glucosamine + Lipid X => Lipid A disaccharide. UDP-2,3-bis(3-hydroxytetradecanoyl)glucosamine + Lipid X <=> UDP + Lipid A disaccharide (R04606, EC 2.4.1.182). Catalysed by lipid-A-disaccharide synthase: DM194_04000.
(6) Lipid A disaccharide => 2,3,2'3'-Tetrakis(3-hydroxytetradecanoyl)-D-glucosaminyl-1,6-beta-D-glucosamine 1,4'-bisphosphate. ATP + Lipid A disaccharide <=> ADP + 2,3,2'3'-Tetrakis(3-hydroxytetradecanoyl)-D-glucosaminyl-1,6-beta-D-glucosamine 1,4'-bisphosphate (R04657, EC 2.7.1.130). Catalysed by tetraacyldisaccharide 4'-kinase: DM194_01890.
(7) 2,3,2'3'-Tetrakis(3-hydroxytetradecanoyl)-D-glucosaminyl-1,6-beta-D-glucosamine 1,4'-bisphosphate => 3-Deoxy-D-manno-octulosonyl-lipid IV(A). 2,3,2'3'-Tetrakis(3-hydroxytetradecanoyl)-D-glucosaminyl-1,6-beta-D-glucosamine 1,4'-bisphosphate + CMP-3-deoxy-D-manno-octulosonate <=> 3-Deoxy-D-manno-octulosonyl-lipid IV(A) + CMP (R04658, EC 2.4.99.12). Catalysed by 3-deoxy-D-manno-octulosonic-acid transferase: DM194_01885.
(8) 3-Deoxy-D-manno-octulosonyl-lipid IV(A) => KDO2-lipid IVA. 3-Deoxy-D-manno-octulosonyl-lipid IV(A) + CMP-3-deoxy-D-manno-octulosonate <=> KDO2-lipid IVA + CMP (R05074, EC 2.4.99.13). Catalysed by 3-deoxy-D-manno-octulosonic-acid transferase: DM194_01885.
(9) KDO2-lipid IVA => Lauroyl-KDO2-lipid IV(A). Dodecanoyl-[acyl-carrier protein] + KDO2-lipid IVA <=> Lauroyl-KDO2-lipid IV(A) + Acyl-carrier protein (R05146, EC 2.3.1.241). Catalysed by Kdo2-lipid IVA lauroyltransferase/acyltransferase: DM194_01895.
(10) Lauroyl-KDO2-lipid IV(A) => KDO2-lipid A. Reaction R05075. No gene is listed for this step.

Further reactions:
* 4'-Dephosphorylated 1-PEtN-KDO-lipid A => H. pylori KDO-lipid A. 4'-Dephosphorylated 1-PEtN-KDO-lipid A + H2O <=> H. pylori KDO-lipid A + (R)-3-(Tetradecanoyloxy)hexadecanoic acid (R12204, EC 3.1.1.-). Catalysed by lipid A 3-O-deacylase: DM194_08530.
* Lipid IVB => Deacyl-lipid IVB. Lipid IVB + H2O <=> Deacyl-lipid IVB + (R)-3-Hydroxymyristic acid (R12198, EC 3.1.1.-). Catalysed by lipid A 3-O-deacylase: DM194_25370.
* 2,3,2'3'-Tetrakis(3-hydroxytetradecanoyl)-D-glucosaminyl-1,6-beta-D-glucosamine 1,4'-bisphosphate => Deacyl-lipid IVA. 2,3,2'3'-Tetrakis(3-hydroxytetradecanoyl)-D-glucosaminyl-1,6-beta-D-glucosamine 1,4'-bisphosphate + H2O <=> Deacyl-lipid IVA + (R)-3-Hydroxymyristic acid (R12199, EC 3.1.1.-). Catalysed by lipid A 3-O-deacylase: DM194_25370.
* KDO2-lipid A => 3'-O-Deacylated KDO2-lipid A. KDO2-lipid A + H2O <=> 3'-O-Deacylated KDO2-lipid A + (R)-3-(Tetradecanoyloxy)tetradecanoic acid (R12196, EC 3.1.1.-). Catalysed by lipid A 3-O-deacylase: DM194_08530.
* D-Arabinose 5-phosphate => 3-Deoxy-D-manno-octulosonate 8-phosphate. 3-Deoxy-D-manno-octulosonate 8-phosphate + Orthophosphate <=> Phosphoenolpyruvate + D-Arabinose 5-phosphate + H2O (R03254, EC 2.5.1.55). Catalysed by 2-dehydro-3-deoxyphosphooctonate aldolase (KDO 8-P synthase): DM194_05165.
* 3-Deoxy-D-manno-octulosonate => CMP-3-deoxy-D-manno-octulosonate. CTP + 3-Deoxy-D-manno-octulosonate <=> Diphosphate + CMP-3-deoxy-D-manno-octulosonate (R03351, EC 2.7.7.38). Catalysed by 3-deoxy-manno-octulosonate cytidylyltransferase (CMP-KDO synthetase): DM194_00745.
* Sedoheptulose 7-phosphate <=> D-glycero-beta-D-manno-Heptose 7-phosphate (R05645, EC 5.3.1.28). Catalysed by D-sedoheptulose 7-phosphate isomerase: DM194_26605.
* D-glycero-beta-D-manno-Heptose 7-phosphate => D-glycero-beta-D-manno-Heptose 1,7-bisphosphate. ATP + D-glycero-beta-D-manno-Heptose 7-phosphate <=> ADP + D-glycero-beta-D-manno-Heptose 1,7-bisphosphate (R05646, EC 2.7.1.167). Catalysed by D-beta-D-heptose 7-phosphate kinase / D-beta-D-heptose 1-phosphate adenosyltransferase: DM194_09820.
* D-glycero-beta-D-manno-Heptose 1,7-bisphosphate => D-glycero-beta-D-manno-Heptose 1-phosphate. D-glycero-beta-D-manno-Heptose 1,7-bisphosphate + H2O <=> D-glycero-beta-D-manno-Heptose 1-phosphate + Orthophosphate (R05647, EC 3.1.3.82). Catalysed by D-glycero-D-manno-heptose 1,7-bisphosphate phosphatase: DM194_27150.
* D-glycero-beta-D-manno-Heptose 1-phosphate => ADP-D-glycero-beta-D-manno-heptose. ATP + D-glycero-beta-D-manno-Heptose 1-phosphate <=> Diphosphate + ADP-D-glycero-beta-D-manno-heptose (R05644, EC 2.7.7.70). Catalysed by D-beta-D-heptose 7-phosphate kinase / D-beta-D-heptose 1-phosphate adenosyltransferase: DM194_09820.
* ADP-D-glycero-beta-D-manno-heptose <=> ADP-L-glycero-beta-D-manno-heptose (R05176, EC 5.1.3.20). Catalysed by ADP-L-glycero-D-manno-heptose 6-epimerase: rfaD (DM194_08400).
* Sedoheptulose 7-phosphate <=> D-glycero-alpha-D-manno-Heptose 7-phosphate (R09769, EC 5.3.1.28). Catalysed by D-sedoheptulose 7-phosphate isomerase: DM194_26605.
* D-glycero-alpha-D-manno-Heptose 7-phosphate => D-glycero-alpha-D-manno-Heptose 1,7-bisphosphate. D-glycero-alpha-D-manno-Heptose 7-phosphate + ATP <=> D-glycero-alpha-D-manno-Heptose 1,7-bisphosphate + ADP (R09770, EC 2.7.1.168). Catalysed by D-glycero-alpha-D-manno-heptose-7-phosphate kinase: DM194_26760.
* D-glycero-alpha-D-manno-Heptose 1,7-bisphosphate => D-glycero-alpha-D-manno-Heptose 1-phosphate. D-glycero-alpha-D-manno-Heptose 1,7-bisphosphate + H2O <=> D-glycero-alpha-D-manno-Heptose 1-phosphate + Orthophosphate (R09771, EC 3.1.3.83). Catalysed by D-glycero-D-manno-heptose 1,7-bisphosphate phosphatase: DM194_27150.
* Octadecanoyl-[acyl-carrier protein] + H. pylori KDO2-lipid IVA <=> Stearoyl-KDO2-lipid IVA + Acyl-carrier protein (R12193, EC 2.3.1.-). Catalysed by Kdo2-lipid IVA lauroyltransferase/acyltransferase: DM194_01895.
* D-Arabinose 5-phosphate <=> D-Ribulose 5-phosphate (R01530, EC 5.3.1.13). Catalysed by arabinose-5-phosphate isomerase: DM194_11055.
* 3-Deoxy-D-manno-octulosonyl-lipid IV(A) + CMP-3-deoxy-D-manno-octulosonate <=> Di[3-deoxy-D-manno-octulosonyl]-lipid IV(A) + CMP (R06285, EC 2.4.99.13). Catalysed by 3-deoxy-D-manno-octulosonic-acid transferase: DM194_01885.

Other genes on the map:
* DM194_18020: glycosyltransferase family 9 protein [K02849; EC 2.4.99.25]
